Pentose phosphate pathway in Celeribacter indicus P73
Subsystem of EMBL GEMs Celeribacter indicus P73, a genome-scale metabolic model of Celeribacter indicus P73. It holds 14 reactions and 14 genes.
The model file names no subsystems; reactions are grouped by the subsystem or pathway that their identifiers have in BiGG, VMH, KEGG or MetaCyc, so a group may be only a fragment of its pathway.

reaction | equation | compartment | EC | gene rule | PMID
Glucose 6-phosphate dehydrogenase | D-Glucose 6-phosphate + Nicotinamide adenine dinucleotide phosphate <=> 6-phospho-D-glucono-1,5-lactone + H+ + Nicotinamide adenine dinucleotide phosphate - reduced | cytosol | 1.1.1.49 | WP_043869848.1 | -
6-phosphogluconolactonase | 6-phospho-D-glucono-1,5-lactone + H2O => 6-Phospho-D-gluconate + H+ | cytosol | 3.1.1.31 | WP_043869849.1 | -
6-phosphogluconate dehydratase | 6-Phospho-D-gluconate => 2-Dehydro-3-deoxy-D-gluconate 6-phosphate + H2O | cytosol | 4.2.1.12 | WP_043869726.1 or WP_043870164.1 | -
2-dehydro-3-deoxy-phosphogluconate aldolase | 2-Dehydro-3-deoxy-D-gluconate 6-phosphate => Glyceraldehyde 3-phosphate + Pyruvate | cytosol | 4.1.2.55 | WP_043870166.1 | -
Transaldolase | Glyceraldehyde 3-phosphate + Sedoheptulose 7-phosphate <=> D-Erythrose 4-phosphate + D-Fructose 6-phosphate | cytosol | 2.2.1.2 | WP_043868879.1 | -
Sedoheptulose 1,7-bisphosphate D-glyceraldehyde-3-phosphate-lyase | Sedoheptulose 1,7-bisphosphate <=> Dihydroxyacetone phosphate + D-Erythrose 4-phosphate | cytosol | 4.1.2.13 | WP_043869305.1 | -
Transketolase | D-Erythrose 4-phosphate + D-Xylulose 5-phosphate <=> D-Fructose 6-phosphate + Glyceraldehyde 3-phosphate | cytosol | 2.2.1.1 | WP_043869191.1 | -
Transketolase | Alpha-D-Ribose 5-phosphate + D-Xylulose 5-phosphate <=> Glyceraldehyde 3-phosphate + Sedoheptulose 7-phosphate | cytosol | 2.2.1.1 | WP_043869191.1 | -
Phosphofructokinase (s7p) | ATP + Sedoheptulose 7-phosphate => ADP + H+ + Sedoheptulose 1,7-bisphosphate | cytosol | 2.7.1.11 | - | -
Phosphogluconate dehydrogenase | 6-Phospho-D-gluconate + Nicotinamide adenine dinucleotide phosphate => CO2 + Nicotinamide adenine dinucleotide phosphate - reduced + D-Ribulose 5-phosphate | cytosol | 1.1.1.44 | WP_043868625.1 | -
Ribulose 5-phosphate 3-epimerase | D-Ribulose 5-phosphate <=> D-Xylulose 5-phosphate | cytosol | 5.1.3.1 | WP_043868569.1 | -
Ribose-5-phosphate isomerase | Alpha-D-Ribose 5-phosphate <=> D-Ribulose 5-phosphate | cytosol | 5.3.1.6 | WP_043870590.1 or WP_043870600.1 or WP_043870989.1 | -
Glucose 6 phosphate isomerase | D-Glucose 6-phosphate <=> Beta D glucose 6 phosphate | cytosol | 5.3.1.9 | WP_043869850.1 | -
Beta-D-Glucose-6-phosphate NADP+ 1-oxoreductase | Nicotinamide adenine dinucleotide phosphate + Beta D glucose 6 phosphate => 6-phospho-D-glucono-1,5-lactone + H+ + Nicotinamide adenine dinucleotide phosphate - reduced | cytosol | 1.1.1.49 | WP_043869848.1 | -

Genes: WP_043870166.1, WP_043869726.1, WP_043870164.1, WP_043869305.1, WP_043869848.1, WP_043869850.1, WP_043868625.1, WP_043869849.1, WP_043868569.1, WP_043870590.1, WP_043870600.1, WP_043870989.1, WP_043868879.1, WP_043869191.1